Pathway: Benzoate degradation - Leifsonia shinshuensis
KEGG pathway lse00362
Organism: Leifsonia shinshuensis (Prokaryotes > Bacteria > Actinomycetota > Leifsonia)
Derived from the reference map by orthology, which does not show that the pathway is active here.
Only part of this genome's gene assignments is listed here.
Class: Metabolism > Xenobiotics biodegradation and metabolism

Reactions
  2-Hydroxycyclohexane-1-carbonyl-CoA => 2-Oxocyclohexane-1-carbonyl-CoA. 2-Hydroxycyclohexane-1-carbonyl-CoA + NAD+ <=> 2-Oxocyclohexane-1-carbonyl-CoA + NADH + H+ (R05582, EC 1.1.1.-). Catalysed by 2-hydroxycyclohexanecarboxyl-CoA dehydrogenase: F1C12_17670.
  2-Oxo-2,3-dihydrofuran-5-acetate => 3-Oxoadipate. 2-Oxo-2,3-dihydrofuran-5-acetate + H2O <=> 3-Oxoadipate (R02991, EC 3.1.1.24). Catalysed by 3-oxoadipate enol-lactonase: F1C12_11980; 3-oxoadipate enol-lactonase / 4-carboxymuconolactone decarboxylase: pcaC (F1C12_11450).
  Cyclohexane-1-carboxylate => trans-4-Hydroxycyclohexanecarboxylate. Cyclohexane-1-carboxylate + 2 Reduced ferredoxin + Oxygen + 2 H+ <=> trans-4-Hydroxycyclohexanecarboxylate + 2 Oxidized ferredoxin + H2O (R13327, EC 1.14.15.40). Catalysed by 3-phenylpropionate/trans-cinnamate dioxygenase ferredoxin reductase component: F1C12_20695.
  Catechol => 2-Hydroxymuconate semialdehyde. Catechol + Oxygen <=> 2-Hydroxymuconate semialdehyde (R00816, EC 1.13.11.2). Catalysed by catechol 2,3-dioxygenase: hpaD (F1C12_09770); catechol 2,3-dioxygenase: F1C12_16620.
  3-Oxoadipyl-CoA => Succinyl-CoA + Acetyl-CoA. Succinyl-CoA + Acetyl-CoA <=> CoA + 3-Oxoadipyl-CoA (R00829, EC 2.3.1.16). Catalysed by acetyl-CoA acyltransferase: F1C12_01885, F1C12_08440.
  3,4-Dihydroxybenzoate => 3-Carboxy-cis,cis-muconate. 3,4-Dihydroxybenzoate + Oxygen <=> 3-Carboxy-cis,cis-muconate (R01631, EC 1.13.11.3). Catalysed by protocatechuate 3,4-dioxygenase, alpha subunit: pcaG (F1C12_11460); protocatechuate 3,4-dioxygenase, beta subunit: pcaH (F1C12_11465).
  3-Carboxy-cis,cis-muconate => 2-Carboxy-2,5-dihydro-5-oxofuran-2-acetate. 2-Carboxy-2,5-dihydro-5-oxofuran-2-acetate <=> 3-Carboxy-cis,cis-muconate (R03307, EC 5.5.1.2). Catalysed by 3-carboxy-cis,cis-muconate cycloisomerase: F1C12_11455.
  2-Carboxy-2,5-dihydro-5-oxofuran-2-acetate <=> 2-Oxo-2,3-dihydrofuran-5-acetate. 2-Carboxy-2,5-dihydro-5-oxofuran-2-acetate <=> 2-Oxo-2,3-dihydrofuran-5-acetate + CO2 (R03470, EC 4.1.1.44). Catalysed by 4-carboxymuconolactone decarboxylase: F1C12_10575; 3-oxoadipate enol-lactonase / 4-carboxymuconolactone decarboxylase: pcaC.
  Parapyruvate => Pyruvate. Parapyruvate <=> 2 Pyruvate (R00008, EC 4.1.3.17). Catalysed by 4-hydroxy-4-methyl-2-oxoglutarate aldolase: F1C12_16625, F1C12_17640.
  4-Hydroxybenzoate <=> 3,4-Dihydroxybenzoate. 4-Hydroxybenzoate + Oxygen + NADPH + H+ <=> 3,4-Dihydroxybenzoate + NADP+ + H2O (R01298, EC 1.14.13.2). Catalysed by p-hydroxybenzoate 3-monooxygenase: F1C12_11470.
  3-Oxopimeloyl-CoA => Glutaryl-CoA. 3-Oxopimeloyl-CoA + CoA <=> Glutaryl-CoA + Acetyl-CoA (R05586, EC 2.3.1.16). Catalysed by acetyl-CoA acyltransferase: F1C12_01885, F1C12_08440.
  Glutaryl-CoA => Crotonoyl-CoA. Glutaryl-CoA + Electron-transferring flavoprotein <=> Crotonoyl-CoA + Reduced electron-transferring flavoprotein + CO2 (R02488, EC 1.3.8.6). Catalysed by glutaryl-CoA dehydrogenase: F1C12_02905, F1C12_08000.
  Crotonoyl-CoA => (S)-3-Hydroxybutanoyl-CoA. (S)-3-Hydroxybutanoyl-CoA <=> Crotonoyl-CoA + H2O (R03026, EC 4.2.1.17). Catalysed by enoyl-CoA hydratase: F1C12_06695.
  (S)-3-Hydroxybutanoyl-CoA => Acetoacetyl-CoA. (S)-3-Hydroxybutanoyl-CoA + NADP+ <=> Acetoacetyl-CoA + NADPH + H+ (R01976, EC 1.1.1.157). Catalysed by 3-hydroxybutyryl-CoA dehydrogenase: F1C12_20590.
  Acetoacetyl-CoA => Acetyl-CoA. 2 Acetyl-CoA <=> CoA + Acetoacetyl-CoA (R00238, EC 2.3.1.16, 2.3.1.9). Catalysed by acetyl-CoA C-acetyltransferase: F1C12_11435, F1C12_13685, F1C12_19105; acetyl-CoA acyltransferase: F1C12_01885, F1C12_08440.
  4-Carboxy-4-hydroxy-2-oxoadipate <=> Oxaloacetate + Pyruvate (R00350, EC 4.1.3.17). Catalysed by 4-hydroxy-4-methyl-2-oxoglutarate aldolase: F1C12_16625, F1C12_17640.
  3-Sulfocatechol => 2-Hydroxymuconate. 3-Sulfocatechol + Oxygen + H2O <=> 2-Hydroxymuconate + Sulfite (R07795, EC 1.13.11.2). Catalysed by catechol 2,3-dioxygenase: hpaD; catechol 2,3-dioxygenase: F1C12_16620.
